Target: A0A8I6ARR5
Organism: Rattus norvegicus (translated from human by orthology)
Identifier: A0A8I6ARR5

Regulation collected from pathway and interaction resources:
1. Binding partners, no direction known: A0A8I6ARR5 [DIP, HINT, IntAct; PMID 20462490, 18400753, 18768467, 24157440, 9990143]